Pathway: Systemic lupus erythematosus - Mirounga leonina (Southern elephant seal)
KEGG pathway mlx05322
Organism: Mirounga leonina (Southern elephant seal) (Eukaryotes > Animals > Mammals > Carnivora)
Projected from a reference pathway through KEGG orthologs, so not all of it need apply to this organism.
Class: Human Diseases > Immune disease

Interactions and regulation (reference wiring, genes placed by orthology):
  Key: -> activation, -| inhibition, => induced expression, =| repressed expression, --- binding, -+- dissociation, ..> indirect effect, -/- lost interaction, ... state change.
  the complex of C1S + C1QA/C1QB/C1QC + C1R -> the complex of 118027309 [C4] + C2
  the complex of 118027309 [C4] + C2 -> C3
  CD80/CD86 -> CD28
  CD40LG -> CD40

Genes:
  CTSG (118003492): cathepsin G [K01319; EC 3.4.21.20]
  118005404: neutrophil elastase-like [K01327; EC 3.4.21.37]
  C1R (118025712): complement C1r subcomponent [K01330; EC 3.4.21.41]
  C1S (118025713): complement C1s subcomponent [K01331; EC 3.4.21.42]
  C2 (118027318): complement C2 [K01332; EC 3.4.21.43]
  TNF (118027255): tumor necrosis factor [K03156]
  CD40 (118011553): tumor necrosis factor receptor superfamily member 5 isoform X1 [K03160]
  CD40LG (118011682): CD40 ligand [K03161]
  C1QA (118019910): complement C1q subcomponent subunit A [K03986]
  C1QB (118019908): complement C1q subcomponent subunit B [K03987]
  C1QC (118019909): complement C1q subcomponent subunit C [K03988]
  118027309: complement C4-A-like [K03989]
  C3 (118004908): complement C3 [K03990]
  C5 (118017747): complement C5 [K03994]
  118006357: complement component 6 [K03995]
  118006570: complement component 6 [K03995]
  118006423: complement component 7 [K03996]
  118006559: complement component 7 [K03996]
  C8A (118020219): complement component C8 alpha chain [K03997]
  C8B (118019364): complement component C8 beta chain [K03998]
  C8G (118017502): complement component C8 gamma chain isoform X1 [K03999]
  118006335: complement component 9 [K04000]
  118006469: complement component 9 [K04000]
  IFNG (118008418): interferon gamma [K04687]
  GRIN2A (118021822): glutamate receptor ionotropic, NMDA 2A [K05209]
  GRIN2B (118025638): glutamate receptor ionotropic, NMDA 2B [K05210]
  CD80 (118007066): T-lymphocyte activation antigen CD80 [K05412]
  CD86 (118007039): T-lymphocyte activation antigen CD86 isoform X1 [K05413]
  IL10 (118014251): interleukin-10 [K05443]
  ACTN1 (118002543): alpha-actinin-1 isoform X1 [K05699]
  ACTN4 (118022694): alpha-actinin-4 isoform X1 [K05699]
  FCGR3A (118014023): low affinity immunoglobulin gamma Fc region receptor III-A isoform X1 [K06463]
  CD28 (118012117): T-cell-specific surface glycoprotein CD28 [K06470]
  118000598: MHC class II antigen [K06752]
  118000703: MHC class II antigen [K06752]
  118000882: MHC class II antigen [K06752]
  118001122: MHC class II antigen [K06752]
  118001151: MHC class II antigen [K06752]
  118001168: MHC class II antigen [K06752]
  118001169: MHC class II antigen [K06752]
  118001171: MHC class II antigen [K06752]
  118001172: MHC class II antigen [K06752]
  TRIM21 (118004059): E3 ubiquitin-protein ligase TRIM21 [K10651; EC 2.3.2.27]
  SNRPB (118011319): small nuclear ribonucleoprotein-associated proteins B and B' [K11086]
  SNRPD1 (118004440): small nuclear ribonucleoprotein Sm D1 [K11087]
  SNRPD3 (117999857): small nuclear ribonucleoprotein Sm D3 [K11088]
  RO60 (118014108): 60 kDa SS-A/Ro ribonucleoprotein [K11089]
  SSB (118012345): lupus La protein [K11090]
  117997489: histone H2A type 1-C [K11251]
  117997522: histone H2A type 1-E-like [K11251]
  118000279: histone H2A type 2-B [K11251]
  118000280: histone H2A type 2-C [K11251]
  118003860: histone H2A-Bbd type 1-like [K11251]
  118003861: histone H2A-Bbd type 1-like [K11251]
  118008586: histone H2A-Bbd type 1-like [K11251]
  118016660: core histone macro-H2A.1 isoform X1 [K11251]
  118018290: core histone macro-H2A.2 [K11251]
  118019027: core histone macro-H2A.2 [K11251]
  118024506: histone H2A.V [K11251]
  118025632: histone H2A.J [K11251]
  118026892: histone H2A type 3 [K11251]
  118027034: histone H2A.Z [K11251]
  118027229: histone H2A-beta, sperm [K11251]
  118027289: histone H2A type 1-H [K11251]
  117997490: histone H2B type 1-C/E/F/G/I [K11252]
  117997520: histone H2B type 1-J [K11252]
  117997523: histone H2B type 1-C/E/F/G/I [K11252]
  117997524: histone H2B type 1-K [K11252]
  118000276: histone H2B type 2-F [K11252]
  118000281: histone H2B type 2-E [K11252]
  118016482: histone H2B subacrosomal variant-like [K11252]
  118026791: histone H2B [K11252]
  118026893: histone H2B type 3-B [K11252]
  118026894: histone H2B type 1-F/J/L-like [K11252]
  118027228: histone H2B type 1-A-like [K11252]
  118027290: histone H2B type 1-A [K11252]
  117997488: histone H3.1 [K11253]
  117997530: LOW QUALITY PROTEIN: uncharacterized protein LOC117997530 [K11253]
  117997531: LOW QUALITY PROTEIN: uncharacterized protein LOC117997531 [K11253]
  118000274: histone H3 [K11253]
  118009792: histone H3.3A-like [K11253]
  118013015: histone H3.3A [K11253]
  118024261: histone H3.3A [K11253]
  H3-4 (118026891): histone H3.1 [K11253]
  118027231: uncharacterized protein LOC118027231 [K11253]
  118027236: histone H3.3-like [K11253]
  117997491: histone H4 [K11254]
  117997526: histone H4 [K11254]
  118000388: histone H4 [K11254]
  118025475: histone H4 [K11254]
